A KEGG organism pathway
Organism: Sphingomonas lacunae (Prokaryotes > Bacteria > Alphaproteobacteria > Sphingomonas)
Genes are placed on KEGG's reference pathway by orthology. The organism may not use every step.

## Reactions
  UDP-glucose <=> UDP-glucuronate. UDP-glucose + H2O + 2 NAD+ <=> UDP-glucuronate + 2 NADH + 2 H+ (R00286, EC 1.1.1.22). Catalysed by UDPglucose 6-dehydrogenase: GV829_08405.
  D-Glucose 1-phosphate => UDP-glucose. UTP + D-Glucose 1-phosphate <=> Diphosphate + UDP-glucose (R00289, EC 2.7.7.9). Catalysed by UTP--glucose-1-phosphate uridylyltransferase: galU (GV829_13075).
  D-Glucuronate <=> D-Fructuronate (R01482, EC 5.3.1.12). Catalysed by glucuronate isomerase: uxaC (GV829_09130).
  D-Fructuronate <=> D-Mannonate. D-Mannonate + NAD+ <=> D-Fructuronate + NADH + H+ (R02454, EC 1.1.1.57). Catalysed by fructuronate reductase: GV829_09125.
  D-Galacturonate <=> D-Tagaturonate (R01983, EC 5.3.1.12). Catalysed by glucuronate isomerase: uxaC.
  D-Altronate => 2-Dehydro-3-deoxy-D-gluconate. D-Altronate <=> 2-Dehydro-3-deoxy-D-gluconate + H2O (R01540, EC 4.2.1.7). Catalysed by altronate hydrolase: GV829_09135.
  2-Dehydro-3-deoxy-D-gluconate <=> (4S)-4,6-Dihydroxy-2,5-dioxohexanoate. 2-Dehydro-3-deoxy-D-gluconate + NAD+ <=> (4S)-4,6-Dihydroxy-2,5-dioxohexanoate + NADH + H+ (R01542, EC 1.1.1.127). Catalysed by 2-dehydro-3-deoxy-D-gluconate 5-dehydrogenase: kduD (GV829_00230).
  D-Ribulose 5-phosphate <=> D-Xylulose 5-phosphate (R01529, EC 5.1.3.1). Catalysed by ribulose-phosphate 3-epimerase: GV829_03920.

Name of this pathway: Pentose and glucuronate interconversions - Sphingomonas lacunae
KEGG pathway slan00040
Class: Metabolism > Carbohydrate metabolism
